Heparan sulfate biosynthesis in Sphenodon punctatus

Class: Glycan metabolism. Proteins placed by automatic annotation (unreviewed entries).

Member: [heparan sulfate]-glucosamine N-sulfotransferase (EC 2.8.2.8). Genes: ENSSPUG00000003866.1 (A0A8D0GA27)
  alpha-D-glucosaminyl-[heparan sulfate](n) + 3'-phosphoadenylyl sulfate = N-sulfo-alpha-D-glucosaminyl-[heparan sulfate](n) + adenosine 3',5'-bisphosphate + 2 H(+) [RHEA:21980]
Member: protein xylosyltransferase (EC 2.4.2.26). Genes: ENSSPUG00000006854.1 (A0A8D0GPH3), ENSSPUG00000010114.1 (A0A8D0GWJ2)
  L-seryl-[protein] + UDP-alpha-D-xylose = 3-O-(beta-D-xylosyl)-L-seryl-[protein] + UDP + H(+) [RHEA:50192]
Other members. Genes: ENSSPUG00000008170.1 (A0A8D0L682)
